A KEGG organism pathway
Organism: Desulfovibrio aminophilus (Prokaryotes > Bacteria > Thermodesulfobacteriota > Desulfovibrio)
Projected from a reference pathway through KEGG orthologs, so not all of it need apply to this organism.
Only part of this genome's gene assignments is listed here.

Reactions:
  O-Phospho-4-hydroxy-L-threonine => 2-Amino-3-oxo-4-phosphonooxybutyrate. O-Phospho-4-hydroxy-L-threonine + NAD+ <=> 2-Amino-3-oxo-4-phosphonooxybutyrate + NADH + H+ (R05681, EC 1.1.1.262). Catalysed by 4-hydroxythreonine-4-phosphate dehydrogenase: pdxA (ACEB74_16290).
  2-Amino-3-oxo-4-phosphonooxybutyrate => 3-Amino-2-oxopropyl phosphate. 2-Amino-3-oxo-4-phosphonooxybutyrate <=> 3-Amino-2-oxopropyl phosphate + CO2 (R07406, EC 1.1.1.262). Catalysed by 4-hydroxythreonine-4-phosphate dehydrogenase: pdxA.

The pathway described above: Vitamin B6 metabolism - Desulfovibrio aminophilus
KEGG pathway dami00750
Class: Metabolism > Metabolism of cofactors and vitamins
